Putrescine biosynthesis via agmatine pathway in Xenorhabdus eapokensis

Class: Amine and polyamine biosynthesis. Proteins placed by automatic annotation (unreviewed entries).

Sub-pathway: putrescine from agmatine
Step 1 of 1: agmatinase (EC 3.5.3.11). Genes: speB (Xedl_01278, A0A1Q5TS82)
  agmatine + H2O = urea + putrescine [RHEA:13929]
